MapMan bin: Vesicle trafficking > post-Golgi trafficking > clathrin coated vesicle (CCV) machinery > clathrin triskelion structure > light chain
Species: Sorghum bicolor
Database: MapMan bin assignment (PLAZA 5.0)
Identifier: 22.3.1.1.2
Parent bin: Vesicle trafficking > post-Golgi trafficking > clathrin coated vesicle (CCV) machinery > clathrin triskelion structure

Genes assigned to this bin (3):
- LOC8069249 (clathrin light chain 2)
- LOC8061657 (clathrin light chain 3)
- LOC8076473 (clathrin light chain 1)
